Vitamin B2 metabolism in Lactobacillus equicursoris 66c
Subsystem of AGORA2 Lactobacillus equicursoris 66c, a genome-scale metabolic model of Lactobacillus equicursoris 66c, version 2.01. It holds 10 reactions and 10 genes.
Reactions are grouped by the subsystem they have in other AGORA2 strains.

1. 3,4-Dihydroxy-2-butanone-4-phosphate synthase, EC 4.1.99.12
   D-ribulose 5-phosphate(2-) → 3,4-dihydroxy-2-butanone 4-phosphate + Formate + proton  (cytoplasm)
   Genes: BN146_RS03215 and BN146_RS03215

2. riboflavin synthase, EC 2.5.1.9
   4-(1-D-Ribitylamino)-5-aminouracil + 3,4-dihydroxy-2-butanone 4-phosphate → 6,7-Dimethyl-8-(1-D-ribityl)lumazine + 2 Water + hydrogenphosphate  (cytoplasm)
   Genes: BN146_RS11675 or BN146_RS03220

3. riboflavin synthase, EC 2.5.1.9
   2 6,7-Dimethyl-8-(1-D-ribityl)lumazine → 4-(1-D-Ribitylamino)-5-aminouracil + Riboflavin  (cytoplasm)
   Genes: BN146_RS03210

4. Riboflavin Kinase, EC 2.7.1.26
   ATP + Riboflavin → ADP + FMN + proton  (cytoplasm)
   Genes: BN146_RS06970 and BN146_RS06970

5. FMN Adenylyltransferase, EC 2.7.7.2
   ATP + FMN + proton → Flavin adenine dinucleotide oxidized + Diphosphate  (cytoplasm)
   Genes: BN146_RS06970 and BN146_RS06970

6. Ferroxidase, EC 1.16.3.1
   4 Fe2+ + 4 proton + O2 → 4 Fe3+ + 2 Water  (cytoplasm)
   Genes: BN146_RS03240

7. GTP cyclohydrolase II, EC 3.5.4.25
   GTP + 3 Water → 2,5-Diamino-6-hydroxy-4-(5-phosphoribosylamino)-pyrimidine + Formate + 2 proton + Diphosphate  (cytoplasm)
   Genes: BN146_RS03215

8. diaminohydroxyphosphoribosylaminopyrimidine deaminase, EC 3.5.4.26
   2,5-Diamino-6-hydroxy-4-(5-phosphoribosylamino)-pyrimidine + Water + proton → 5-Amino-6-(5-phosphoribosylamino)uracil + Ammonium  (cytoplasm)
   Genes: BN146_RS03205 and BN146_RS03205

9. 5-amino-6-(5-phosphoribosylamino)uracil reductase, EC 1.1.1.193
   5-Amino-6-(5-phosphoribosylamino)uracil + proton + Nicotinamide adenine dinucleotide phosphate - reduced → 5-Amino-6-(5-phosphoribitylamino)uracil + Nicotinamide adenine dinucleotide phosphate  (cytoplasm)
   Genes: BN146_RS03205

10. GTP diphosphokinase, EC 2.7.6.5
   ATP + GTP → AMP + Guanosine 3-diphosphate 5-triphosphate + proton  (cytoplasm)
   Genes: BN146_RS01910 or BN146_RS04435 or BN146_RS00370

Genes: BN146_RS03205, BN146_RS03215, BN146_RS03240, BN146_RS06970, BN146_RS01910, BN146_RS04435, BN146_RS00370, BN146_RS11675, BN146_RS03220, BN146_RS03210